Pyrimidine degradation in Musicola paradisiaca Ech703

Genome GCF_000023545.1 (Gammaproteobacteria); 7 of 7 orthologous groups present.

- SsuD, Pyrimidine monooxygenase RutA (COG2141; EC 1.14.99.46): DD703_RS00130 (WP_026595087.1, 346 aa), DD703_RS02670 (WP_012764156.1, 451 aa), DD703_RS02680 (WP_012764157.1, 342 aa), DD703_RS07125 (WP_012765043.1, 377 aa), DD703_RS08200 (WP_012765257.1, 382 aa), DD703_RS15275 (WP_015854738.1, 4483 aa), DD703_RS15280 (WP_015854739.1, 408 aa), DD703_RS15290 (WP_015854741.1, 350 aa), DD703_RS16605 (WP_015855001.1, 339 aa)
  (1) uracil + FMNH2 + NADH + O2 = (Z)-3-ureidoacrylate + FMN + NAD(+) + H2O + H(+). (2) thymine + FMNH2 + NADH + O2 = (Z)-2-methylureidoacrylate + FMN + NAD(+) + H2O + H(+)
- PncA, Ureidoacrylate amidohydrolase (COG1335; EC 3.5.1.110): DD703_RS00375 (WP_012763718.1, 182 aa), DD703_RS07295 (WP_012765077.1, 204 aa), DD703_RS09835 (WP_012765577.1, 212 aa), DD703_RS13320 (WP_015854361.1, 184 aa)
  (1) (Z)-3-ureidoacrylate + H2O + H(+) = (Z)-3-aminoacrylate + NH4(+) + CO2. (2) (Z)-2-methylureidoacrylate + H2O + H(+) = (Z)-2-methylaminoacrylate + NH4(+) + CO2
- RidA, Enamine deaminase RidA (COG0251; EC 3.5.99.10): DD703_RS10055 (WP_023638303.1, 115 aa), DD703_RS10910 (WP_015853883.1, 125 aa), DD703_RS15490 (WP_015854778.1, 130 aa), DD703_RS17780 (WP_015855227.1, 128 aa)
  (1) 2-iminobutanoate + H2O = 2-oxobutanoate + NH4(+). (2) 2-iminopropanoate + H2O = pyruvate + NH4(+)
- NfnB, Malonic semialdehyde reductase (COG0778; EC 1.1.1.298): DD703_RS09820 (WP_012765574.1, 183 aa), DD703_RS11415 (WP_015853981.1, 240 aa), DD703_RS17930 (WP_015855257.1, 246 aa)
  3-hydroxypropanoate + NADP(+) = 3-oxopropanoate + NADPH + H(+)
- YdfG, 3-hydroxy acid dehydrogenase (COG4221; 1.1.1.298;EC 1.1.1.381): DD703_RS00160 (WP_196805862.1, 256 aa), DD703_RS06275 (WP_012764869.1, 282 aa), DD703_RS09455 (WP_012765501.1, 249 aa)
  3-hydroxypropanoate + NADP(+) = 3-oxopropanoate + NADPH + H(+); L-allo-threonine + NADP(+) = aminoacetone + CO2 + NADPH
- RutF, NADH-flavin reductase (COG1853; EC 1.5.1.42): DD703_RS03620 (WP_012764350.1, 195 aa), DD703_RS08680 (WP_012765352.1, 180 aa), DD703_RS13035 (WP_015854303.1, 196 aa)
  FMNH2 + NAD(+) = FMN + NADH + 2 H(+)
- UraA, Xanthine/uracil permease (COG2233): DD703_RS05335 (WP_012764688.1, 429 aa), DD703_RS19755 (WP_015855598.1, 462 aa)
